Central Metabolism in Paraglaciecola polaris LMG 21857
Subsystem of EMBL GEMs Paraglaciecola polaris LMG 21857, a genome-scale metabolic model of Paraglaciecola polaris LMG 21857. It holds 3 reactions and 5 genes.
The model file names no subsystems; reactions are grouped by the subsystem or pathway that their identifiers have in BiGG, VMH, KEGG or MetaCyc, so a group may be only a fragment of its pathway.

- FAD + Glycerol 3-phosphate => Dihydroxyacetone phosphate + FADH2 in the cytosol. Glycerol-3-phosphate dehydrogenase (FAD) (EC 1.1.99.5), encoded by WP_007106930.1.
- Myo-Inositol + NAD+ => H+ + NADH + 2-Inosose in the cytosol. Inositol 2-dehydrogenase (EC 1.1.1.18), encoded by WP_007105975.1 or WP_040513557.1.
- Acetoacetate + Succinyl-CoA => Acetoacetyl-CoA + Succinate in the cytosol. 3-oxoacid CoA-transferase (Succinyl-CoA: acetoacetate) (EC 2.8.3.5), encoded by WP_007103259.1 or WP_007103260.1 or (WP_007103259.1 and WP_007103260.1).